Organism: Deinococcus soli (ex Cha et al. 2016). Proteins placed by automatic annotation (unreviewed entries).

Other members. Genes: SY84_05190 (A0A0F7JLK5)

Pathway: trehalose biosynthesis (glycan biosynthesis) in Deinococcus soli (ex Cha et al. 2016).
